Pathway: Purine metabolism - Lentilactobacillus kefiri
KEGG pathway lkf00230
Organism: Lentilactobacillus kefiri (Prokaryotes > Bacteria > Bacilli > Lentilactobacillus)
The steps and any description are KEGG's general ones. This genome's genes are matched to them by orthology.
Class: Metabolism > Nucleotide metabolism

[De novo purine biosynthesis, PRPP + glutamine => IMP (module M00048, complete in this genome)]
1) 5-Phospho-alpha-D-ribose 1-diphosphate + L-Glutamine => 5-Phosphoribosylamine. 5-Phosphoribosylamine + Diphosphate + L-Glutamate <=> L-Glutamine + 5-Phospho-alpha-D-ribose 1-diphosphate + H2O (R01072, EC 2.4.2.14). Catalysed by amidophosphoribosyltransferase: DNL43_03395.
2) 5-Phosphoribosylamine => 5'-Phosphoribosylglycinamide. ATP + 5-Phosphoribosylamine + Glycine <=> ADP + Orthophosphate + 5'-Phosphoribosylglycinamide (R04144, EC 6.3.4.13). Catalysed by phosphoribosylamine---glycine ligase: DNL43_03375.
3) 5'-Phosphoribosylglycinamide => 5'-Phosphoribosyl-N-formylglycinamide. 10-Formyltetrahydrofolate + 5'-Phosphoribosylglycinamide <=> Tetrahydrofolate + 5'-Phosphoribosyl-N-formylglycinamide (R04325, EC 2.1.2.2). Catalysed by phosphoribosylglycinamide formyltransferase 1: DNL43_03385.
4) 5'-Phosphoribosyl-N-formylglycinamide => 2-(Formamido)-N1-(5'-phosphoribosyl)acetamidine. ATP + 5'-Phosphoribosyl-N-formylglycinamide + L-Glutamine + H2O <=> ADP + Orthophosphate + 2-(Formamido)-N1-(5'-phosphoribosyl)acetamidine + L-Glutamate (R04463, EC 6.3.5.3). Catalysed by phosphoribosylformylglycinamidine synthase subunit PurS: DNL43_03410; phosphoribosylformylglycinamidine synthase subunit PurQ / glutaminase: DNL43_03405; phosphoribosylformylglycinamidine synthase subunit PurL: DNL43_03400.
5) 2-(Formamido)-N1-(5'-phosphoribosyl)acetamidine => Aminoimidazole ribotide. ATP + 2-(Formamido)-N1-(5'-phosphoribosyl)acetamidine <=> ADP + Orthophosphate + Aminoimidazole ribotide (R04208, EC 6.3.3.1). Catalysed by phosphoribosylformylglycinamidine cyclo-ligase: DNL43_03390.
6) Aminoimidazole ribotide => 5-Carboxyamino-1-(5-phospho-D-ribosyl)imidazole. ATP + Aminoimidazole ribotide + HCO3- <=> ADP + Orthophosphate + 5-Carboxyamino-1-(5-phospho-D-ribosyl)imidazole (R07404, EC 6.3.4.18). Catalysed by 5-(carboxyamino)imidazole ribonucleotide synthase: DNL43_00885, DNL43_03420.
7) 5-Carboxyamino-1-(5-phospho-D-ribosyl)imidazole <=> 1-(5-Phospho-D-ribosyl)-5-amino-4-imidazolecarboxylate (R07405, EC 5.4.99.18). Catalysed by 5-(carboxyamino)imidazole ribonucleotide mutase: purE (DNL43_03425).
8) 1-(5-Phospho-D-ribosyl)-5-amino-4-imidazolecarboxylate <=> 1-(5'-Phosphoribosyl)-5-amino-4-(N-succinocarboxamide)-imidazole. ATP + 1-(5-Phospho-D-ribosyl)-5-amino-4-imidazolecarboxylate + L-Aspartate <=> ADP + Orthophosphate + 1-(5'-Phosphoribosyl)-5-amino-4-(N-succinocarboxamide)-imidazole (R04591, EC 6.3.2.6). Catalysed by phosphoribosylaminoimidazole-succinocarboxamide synthase: DNL43_03415.
9) 1-(5'-Phosphoribosyl)-5-amino-4-(N-succinocarboxamide)-imidazole <=> 1-(5'-Phosphoribosyl)-5-amino-4-imidazolecarboxamide. 1-(5'-Phosphoribosyl)-5-amino-4-(N-succinocarboxamide)-imidazole <=> Fumarate + 1-(5'-Phosphoribosyl)-5-amino-4-imidazolecarboxamide (R04559, EC 4.3.2.2). Catalysed by adenylosuccinate lyase: DNL43_02720.
10) 1-(5'-Phosphoribosyl)-5-amino-4-imidazolecarboxamide => 1-(5'-Phosphoribosyl)-5-formamido-4-imidazolecarboxamide. 10-Formyltetrahydrofolate + 1-(5'-Phosphoribosyl)-5-amino-4-imidazolecarboxamide <=> Tetrahydrofolate + 1-(5'-Phosphoribosyl)-5-formamido-4-imidazolecarboxamide (R04560, EC 2.1.2.3). Catalysed by phosphoribosylaminoimidazolecarboxamide formyltransferase / IMP cyclohydrolase: purH (DNL43_03380).
11) 1-(5'-Phosphoribosyl)-5-formamido-4-imidazolecarboxamide <=> IMP. IMP + H2O <=> 1-(5'-Phosphoribosyl)-5-formamido-4-imidazolecarboxamide (R01127, EC 3.5.4.10). Catalysed by phosphoribosylaminoimidazolecarboxamide formyltransferase / IMP cyclohydrolase: purH.

[Guanine ribonucleotide biosynthesis, IMP => GDP,GTP (module M00050, partly present)]
1) IMP => Xanthosine 5'-phosphate. IMP + NAD+ + H2O <=> Xanthosine 5'-phosphate + NADH + H+ (R01130, EC 1.1.1.205). Catalysed by IMP dehydrogenase: DNL43_02385.
2) Xanthosine 5'-phosphate => GMP. ATP + Xanthosine 5'-phosphate + Ammonia <=> AMP + Diphosphate + GMP (R01230, EC 6.3.5.2). Catalysed by GMP synthase (glutamine-hydrolysing): DNL43_08075. Alternatively: ATP + Xanthosine 5'-phosphate + L-Glutamine + H2O <=> AMP + Diphosphate + GMP + L-Glutamate (R01231, EC 6.3.5.2). Catalysed by GMP synthase (glutamine-hydrolysing): DNL43_08075.
3) GMP <=> GDP. ATP + GMP <=> ADP + GDP (R00332, EC 2.7.4.8). Catalysed by guanylate kinase: DNL43_07910, DNL43_10195.
4) GDP <=> GTP. Reaction R00330. No gene is listed for this step.

[Adenine ribonucleotide biosynthesis, IMP => ADP,ATP (module M00049, partly present)]
1) IMP => N6-(1,2-Dicarboxyethyl)-AMP. GTP + IMP + L-Aspartate <=> GDP + Orthophosphate + N6-(1,2-Dicarboxyethyl)-AMP (R01135, EC 6.3.4.4). Catalysed by adenylosuccinate synthase: DNL43_02725.
2) N6-(1,2-Dicarboxyethyl)-AMP => AMP. N6-(1,2-Dicarboxyethyl)-AMP <=> Fumarate + AMP (R01083, EC 4.3.2.2). Catalysed by adenylosuccinate lyase: DNL43_02720.
3) AMP <=> ADP. ATP + AMP <=> 2 ADP (R00127, EC 2.7.4.3). Catalysed by adenylate kinase: DNL43_00970.
4) ADP <=> ATP. Reaction R00331. No gene is listed for this step.

[Guanine ribonucleotide degradation, GMP => Urate (module M00959, partly present)]
1) GMP => Guanosine. GMP + H2O <=> Guanosine + Orthophosphate (R01227, EC 3.1.3.5). Catalysed by 5'-nucleotidase: DNL43_05550.
2) Guanosine <=> Guanine. Guanosine + Orthophosphate <=> Guanine + alpha-D-Ribose 1-phosphate (R02147, EC 2.4.2.1). Catalysed by purine-nucleoside phosphorylase: deoD (DNL43_00815).
3) Guanine => Xanthine. Guanine + H2O <=> Xanthine + Ammonia (R01676, EC 3.5.4.3). Catalysed by guanine deaminase: guaD (DNL43_07540).
4) Xanthine => Urate. Reaction R02103 or R02107. No gene is listed for this step.

[Further reactions]
* IMP => Inosine. IMP + H2O <=> Inosine + Orthophosphate (R01126, EC 3.1.3.5). Catalysed by 5'-nucleotidase: DNL43_05550.
* AMP => Adenosine. AMP + H2O <=> Adenosine + Orthophosphate (R00183, EC 3.1.3.5). Catalysed by 5'-nucleotidase: DNL43_05550.
* Inosine <=> Hypoxanthine. Inosine + Orthophosphate <=> Hypoxanthine + alpha-D-Ribose 1-phosphate (R01863, EC 2.4.2.1). Catalysed by purine-nucleoside phosphorylase: deoD.
* D-Ribose 5-phosphate => 5-Phospho-alpha-D-ribose 1-diphosphate. ATP + D-Ribose 5-phosphate <=> AMP + 5-Phospho-alpha-D-ribose 1-diphosphate (R01049, EC 2.7.6.1). Catalysed by ribose-phosphate pyrophosphokinase: DNL43_00380, DNL43_01605.
* 1-(5'-Phosphoribosyl)-5-amino-4-imidazolecarboxamide <=> 5-Amino-4-imidazolecarboxyamide. 1-(5'-Phosphoribosyl)-5-amino-4-imidazolecarboxamide + Diphosphate <=> 5-Amino-4-imidazolecarboxyamide + 5-Phospho-alpha-D-ribose 1-diphosphate (R04378, EC 2.4.2.7). Catalysed by adenine phosphoribosyltransferase: DNL43_01345, DNL43_04460.
* Hypoxanthine => IMP. IMP + Diphosphate <=> Hypoxanthine + 5-Phospho-alpha-D-ribose 1-diphosphate (R01132, EC 2.4.2.8). Catalysed by hypoxanthine phosphoribosyltransferase: hpt (DNL43_00235).
* Adenine <=> Deoxyadenosine. Deoxyadenosine + Orthophosphate <=> Adenine + 2-Deoxy-D-ribose 1-phosphate (R02557, EC 2.4.2.1). Catalysed by purine-nucleoside phosphorylase: deoD.
* dAMP <=> dADP. ATP + dAMP <=> ADP + dADP (R01547, EC 2.7.4.3). Catalysed by adenylate kinase: DNL43_00970.
* dAMP <=> Deoxyadenosine. dAMP + H2O <=> Deoxyadenosine + Orthophosphate (R02088, EC 3.1.3.5). Catalysed by 5'-nucleotidase: DNL43_05550.
* Deoxyinosine <=> Hypoxanthine. Deoxyinosine + Orthophosphate <=> Hypoxanthine + 2-Deoxy-D-ribose 1-phosphate (R02748, EC 2.4.2.1). Catalysed by purine-nucleoside phosphorylase: deoD.
* AMP <=> Adenine. AMP + Diphosphate <=> Adenine + 5-Phospho-alpha-D-ribose 1-diphosphate (R00190, EC 2.4.2.7). Catalysed by adenine phosphoribosyltransferase: DNL43_01345, DNL43_04460.
* Adenosine <=> Adenine. Adenosine + Orthophosphate <=> Adenine + alpha-D-Ribose 1-phosphate (R01561, EC 2.4.2.1). Catalysed by purine-nucleoside phosphorylase: deoD.
* Xanthine => Xanthosine 5'-phosphate. Xanthosine 5'-phosphate + Diphosphate <=> Xanthine + 5-Phospho-alpha-D-ribose 1-diphosphate (R02142, EC 2.4.2.22, 2.4.2.8). Catalysed by hypoxanthine phosphoribosyltransferase: hpt; xanthine phosphoribosyltransferase: DNL43_00890.
* Xanthosine 5'-phosphate => Xanthosine. Xanthosine 5'-phosphate + H2O <=> Xanthosine + Orthophosphate (R02719, EC 3.1.3.5). Catalysed by 5'-nucleotidase: DNL43_05550.
* Xanthosine <=> Xanthine. Xanthosine + Orthophosphate <=> Xanthine + alpha-D-Ribose 1-phosphate (R02297, EC 2.4.2.1). Catalysed by purine-nucleoside phosphorylase: deoD.
* Allantoate => (S)-Ureidoglycine. Allantoate + H2O <=> (S)-Ureidoglycine + Ammonia + CO2 (R02423, EC 3.5.3.9). Catalysed by allantoate deiminase: DNL43_06380.
* Carbamoyl phosphate => HCO3- + Ammonia. ATP + Ammonia + HCO3- <=> ADP + Carbamoyl phosphate + H2O (R00150, EC 2.7.2.2). Catalysed by carbamate kinase: arcC (DNL43_02970).
* ADP => dADP. dADP + Thioredoxin disulfide + H2O <=> Thioredoxin + ADP (R02017, EC 1.17.4.1). Catalysed by ribonucleoside-diphosphate reductase alpha chain: DNL43_11395; ribonucleoside-diphosphate reductase beta chain: DNL43_11400.
* P1,P4-Bis(5'-adenosyl)tetraphosphate => ATP. P1,P4-Bis(5'-adenosyl)tetraphosphate + H2O <=> ATP + AMP (R00184, EC 3.6.1.17). Catalysed by bis(5'-nucleosidyl)-tetraphosphatase: DNL43_07905.
* ATP => dATP. dATP + Thioredoxin disulfide + H2O <=> ATP + Thioredoxin (R02014, EC 1.17.4.2). Catalysed by ribonucleoside-triphosphate reductase (thioredoxin): nrdJ (DNL43_04465).
* GMP => IMP. IMP + Ammonia + NADP+ <=> GMP + NADPH + H+ (R01134, EC 1.7.1.7). Catalysed by GMP reductase: DNL43_02730.
* Guanine => GMP. GMP + Diphosphate <=> Guanine + 5-Phospho-alpha-D-ribose 1-diphosphate (R01229, EC 2.4.2.22, 2.4.2.8). Catalysed by hypoxanthine phosphoribosyltransferase: hpt; xanthine phosphoribosyltransferase: DNL43_00890.
* GDP => dGDP. dGDP + Thioredoxin disulfide + H2O <=> GDP + Thioredoxin (R02019, EC 1.17.4.1). Catalysed by ribonucleoside-diphosphate reductase alpha chain: DNL43_11395; ribonucleoside-diphosphate reductase beta chain: DNL43_11400.
* dGTP => dGMP. dGTP + H2O <=> dGMP + Diphosphate (R01855, EC 3.6.1.-). Catalysed by XTP/dITP diphosphohydrolase: DNL43_09170.
* dGMP <=> Deoxyguanosine. dGMP + H2O <=> Deoxyguanosine + Orthophosphate (R01968, EC 3.1.3.5). Catalysed by 5'-nucleotidase: DNL43_05550.
* dGMP <=> dGDP. ATP + dGMP <=> ADP + dGDP (R02090, EC 2.7.4.8). Catalysed by guanylate kinase: DNL43_07910, DNL43_10195.
* N6-Succino-2-amino-2'-deoxyadenylate => dZMP. N6-Succino-2-amino-2'-deoxyadenylate <=> dZMP + Fumarate (R12851, EC 4.3.2.2). Catalysed by adenylosuccinate lyase: DNL43_02720.
* dZMP => dZDP. dZMP + ATP <=> dZDP + ADP (R12852, EC 2.7.4.8). Catalysed by guanylate kinase: DNL43_07910, DNL43_10195.
* Deoxyguanosine <=> Guanine. Deoxyguanosine + Orthophosphate <=> Guanine + 2-Deoxy-D-ribose 1-phosphate (R01969, EC 2.4.2.1). Catalysed by purine-nucleoside phosphorylase: deoD.
* GTP => Guanosine 3'-diphosphate 5'-triphosphate. ATP + GTP <=> AMP + Guanosine 3'-diphosphate 5'-triphosphate (R00429, EC 2.7.6.5). Catalysed by GTP diphosphokinase / guanosine-3',5'-bis(diphosphate) 3'-diphosphatase: DNL43_09490; GTP pyrophosphokinase: DNL43_01830, DNL43_04010.
* Guanosine 3'-diphosphate 5'-triphosphate <=> Guanosine 3',5'-bis(diphosphate). Guanosine 3'-diphosphate 5'-triphosphate + H2O <=> Guanosine 3',5'-bis(diphosphate) + Orthophosphate (R03409, EC 3.6.1.11, 3.6.1.40). Catalysed by exopolyphosphatase / guanosine-5'-triphosphate,3'-diphosphate pyrophosphatase: DNL43_00455, ppx (DNL43_03605), DNL43_03615.
* Guanosine 3',5'-bis(diphosphate) <=> GDP. Guanosine 3',5'-bis(diphosphate) + H2O <=> GDP + Diphosphate (R00336, EC 3.1.7.2). Catalysed by GTP diphosphokinase / guanosine-3',5'-bis(diphosphate) 3'-diphosphatase: DNL43_09490.
* GTP => P1,P4-Bis(5'-guanosyl) tetraphosphate. P1,P4-Bis(5'-guanosyl) tetraphosphate + H2O <=> GTP + GMP (R01232, EC 3.6.1.17). Catalysed by bis(5'-nucleosidyl)-tetraphosphatase: DNL43_07905.
* GTP => dGTP. dGTP + Thioredoxin disulfide + H2O <=> GTP + Thioredoxin (R02020, EC 1.17.4.2). Catalysed by ribonucleoside-triphosphate reductase (thioredoxin): nrdJ.
* ITP => IMP. ITP + H2O <=> IMP + Diphosphate (R00720, EC 3.6.1.66). Catalysed by XTP/dITP diphosphohydrolase: DNL43_09170.
* ADP-ribose => D-Ribose 5-phosphate. ADP-ribose + H2O <=> AMP + D-Ribose 5-phosphate (R01054, EC 3.6.1.13, 3.6.1.-). Catalysed by ADP-ribose diphosphatase: DNL43_01710, DNL43_03845.
* alpha-D-Ribose 1-phosphate <=> D-Ribose 5-phosphate (R01057, EC 5.4.2.2, 5.4.2.7). Catalysed by phosphoglucomutase: DNL43_06935; phosphopentomutase: DNL43_00820, DNL43_02435.
* P1,P4-Bis(5'-xanthosyl) tetraphosphate => XTP. P1,P4-Bis(5'-xanthosyl) tetraphosphate + H2O <=> XTP + Xanthosine 5'-phosphate (R02805, EC 3.6.1.17). Catalysed by bis(5'-nucleosidyl)-tetraphosphatase: DNL43_07905.
* XTP => Xanthosine 5'-phosphate. XTP + H2O <=> Xanthosine 5'-phosphate + Diphosphate (R02720, EC 3.6.1.66). Catalysed by XTP/dITP diphosphohydrolase: DNL43_09170.
* dITP => 2'-Deoxyinosine 5'-phosphate. dITP + H2O <=> 2'-Deoxyinosine 5'-phosphate + Diphosphate (R03531, EC 3.6.1.66). Catalysed by XTP/dITP diphosphohydrolase: DNL43_09170.
* 2',3'-Cyclic AMP => 3'-AMP. 2',3'-Cyclic AMP + H2O <=> 3'-AMP (R03537, EC 3.1.4.16). Catalysed by 2',3'-cyclic-nucleotide 2'-phosphodiesterase / 3'-nucleotidase: DNL43_02910; 2',3'-cyclic-nucleotide 2'-phosphodiesterase: DNL43_09055.
* 3'-AMP => Adenosine. 3'-AMP + H2O <=> Adenosine + Orthophosphate (R01562, EC 3.1.3.6). Catalysed by 2',3'-cyclic-nucleotide 2'-phosphodiesterase / 3'-nucleotidase: DNL43_02910.
* 2',3'-Cyclic GMP => Guanosine 3'-phosphate. 2',3'-Cyclic GMP + H2O <=> Guanosine 3'-phosphate (R05135, EC 3.1.4.16). Catalysed by 2',3'-cyclic-nucleotide 2'-phosphodiesterase / 3'-nucleotidase: DNL43_02910; 2',3'-cyclic-nucleotide 2'-phosphodiesterase: DNL43_09055.
* Guanosine 3'-phosphate => Guanosine. Guanosine 3'-phosphate + H2O <=> Guanosine + Orthophosphate (R02148, EC 3.1.3.6). Catalysed by 2',3'-cyclic-nucleotide 2'-phosphodiesterase / 3'-nucleotidase: DNL43_02910.

[Modules complete in this genome]
* De novo purine biosynthesis, PRPP + glutamine => IMP (M00048)
* PRPP biosynthesis, ribose-5P => PRPP (M00005)
